IMP biosynthesis via salvage pathway in Microbacterium thalassium

Class: Purine metabolism. Proteins placed by automatic annotation (unreviewed entries).

Sub-pathway: IMP from hypoxanthine
Step 1 of 1: hypoxanthine phosphoribosyltransferase (EC 2.4.2.8). Genes: HD594_000226 (A0A7X0KTC4)
  GMP + diphosphate = guanine + 5-phospho-alpha-D-ribose 1-diphosphate [RHEA:25424]
  IMP + diphosphate = hypoxanthine + 5-phospho-alpha-D-ribose 1-diphosphate [RHEA:17973]
